LPS lipid A biosynthesis in Roseovarius lutimaris

Class: Bacterial outer membrane biogenesis. Proteins placed by automatic annotation (unreviewed entries).

Member: glucosamine-1-phosphate N-acetyltransferase (EC 2.3.1.157); UDP-N-acetylglucosamine diphosphorylase (EC 2.7.7.23). Genes: glmU (SAMN04487859_10153, A0A1I4YA36)
  alpha-D-glucosamine 1-phosphate + acetyl-CoA = N-acetyl-alpha-D-glucosamine 1-phosphate + CoA + H(+) [RHEA:13725]
  N-acetyl-alpha-D-glucosamine 1-phosphate + UTP + H(+) = UDP-N-acetyl-alpha-D-glucosamine + diphosphate [RHEA:13509]
Member: UDP-3-O-(3-hydroxymyristoyl)glucosamine N-acyltransferase (EC 2.3.1.191). Genes: lpxD (SAMN04487859_101281, A0A1I4YKP4)
  a UDP-3-O-[(3R)-3-hydroxyacyl]-alpha-D-glucosamine + a (3R)-hydroxyacyl-[ACP] = a UDP-2-N,3-O-bis[(3R)-3-hydroxyacyl]-alpha-D-glucosamine + holo-[ACP] + H(+) [RHEA:53836]
